A KEGG organism pathway
Organism: Pseudomonas azotoformans (Prokaryotes > Bacteria > other Gammaproteobacteria > Pseudomonas)
Derived from the reference map by orthology, which does not show that the pathway is active here.

Reaction sequence 1
Step 1: Oxaloacetate + Propanoyl-CoA <=> 2-Methylcitrate. 2-Methylcitrate + CoA <=> Propanoyl-CoA + Oxaloacetate + H2O (R00931, EC 2.3.3.5). Catalysed by 2-methylcitrate synthase: AYR47_29940.
Step 2: 2-Methylcitrate => 2-Methyl-trans-aconitate. 2-Methylcitrate <=> 2-Methyl-trans-aconitate + H2O (R11263, EC 4.2.1.117). Catalysed by 2-methylcitrate dehydratase (2-methyl-trans-aconitate forming): AYR47_29935.
Step 3: 2-Methyl-trans-aconitate <=> (Z)-But-2-ene-1,2,3-tricarboxylate (R11264, EC 5.3.3.-). Catalysed by 2-methylaconitate isomerase: AYR47_29930.
- Alternative to steps 2-3: 2-Methylcitrate => (Z)-But-2-ene-1,2,3-tricarboxylate. 2-Methylcitrate <=> (Z)-But-2-ene-1,2,3-tricarboxylate + H2O (R04424, EC 4.2.1.79). Catalysed by 2-methylcitrate dehydratase: prpD (AYR47_29925).
Step 4: (Z)-But-2-ene-1,2,3-tricarboxylate <=> (2S,3R)-3-Hydroxybutane-1,2,3-tricarboxylate. (2S,3R)-3-Hydroxybutane-1,2,3-tricarboxylate <=> (Z)-But-2-ene-1,2,3-tricarboxylate + H2O (R04425, EC 4.2.1.99). Catalysed by aconitate hydratase A / 2-methylisocitrate dehydratase: AYR47_14975, AYR47_19940.
Step 5: (2S,3R)-3-Hydroxybutane-1,2,3-tricarboxylate <=> Succinate. (2S,3R)-3-Hydroxybutane-1,2,3-tricarboxylate <=> Pyruvate + Succinate (R00409, EC 4.1.3.30). Catalysed by isocitrate/methylisocitrate lyase: AYR47_25615; methylisocitrate lyase: prpB (AYR47_29945).
Step 6: Succinate => Fumarate. Quinone + Succinate <=> Hydroquinone + Fumarate (R02164, EC 1.3.5.1). Catalysed by succinate dehydrogenase flavoprotein subunit: sdhA (AYR47_16245); succinate dehydrogenase iron-sulfur subunit: sdhB (AYR47_16250); succinate dehydrogenase cytochrome b subunit: AYR47_16235; succinate dehydrogenase membrane anchor subunit: AYR47_16240.
Step 7: Fumarate => (S)-Malate. (S)-Malate <=> Fumarate + H2O (R01082, EC 4.2.1.2). Catalysed by fumarate hydratase, class I: AYR47_00675; fumarate hydratase, class II: aspA (AYR47_11680), fumC (AYR47_19150), AYR47_28285.
Step 8: (S)-Malate => Oxaloacetate. (S)-Malate + Quinone <=> Oxaloacetate + Hydroquinone (R00361, EC 1.1.5.4). Catalysed by malate dehydrogenase (quinone): AYR47_11825, AYR47_15205.

Further reactions
- Propanoyl-CoA <=> Propenoyl-CoA. Electron-transferring flavoprotein + Propanoyl-CoA <=> Reduced electron-transferring flavoprotein + Propenoyl-CoA (R04432, EC 1.3.8.1). Catalysed by butyryl-CoA dehydrogenase: AYR47_22510.
- Propenoyl-CoA <=> 3-Hydroxypropionyl-CoA. 3-Hydroxypropionyl-CoA <=> Propenoyl-CoA + H2O (R03045, EC 4.2.1.17). Catalysed by enoyl-CoA hydratase: AYR47_22505, AYR47_28225; 3-hydroxyacyl-CoA dehydrogenase / enoyl-CoA hydratase / 3-hydroxybutyryl-CoA epimerase: AYR47_30105; 3-hydroxyacyl-CoA dehydrogenase / enoyl-CoA hydratase / 3-hydroxybutyryl-CoA epimerase / enoyl-CoA isomerase: fadB (AYR47_15025).
- 3-Oxopropanoate => Acetyl-CoA. 3-Oxopropanoate + CoA + NAD+ <=> Acetyl-CoA + CO2 + NADH + H+ (R00705, EC 1.2.1.18, 1.2.1.27). Catalysed by malonate-semialdehyde dehydrogenase (acetylating) / methylmalonate-semialdehyde dehydrogenase: AYR47_01900, AYR47_10560, AYR47_18400.
- 3-Oxopropanoate => Acetyl-CoA. 3-Oxopropanoate + CoA + NADP+ <=> Acetyl-CoA + CO2 + NADPH + H+ (R00706, EC 1.2.1.18). Catalysed by malonate-semialdehyde dehydrogenase (acetylating) / methylmalonate-semialdehyde dehydrogenase: AYR47_01900, AYR47_10560, AYR47_18400.
- (S)-Methylmalonyl-CoA <=> (R)-Methylmalonyl-CoA. (R)-Methylmalonyl-CoA <=> (S)-Methylmalonyl-CoA (R02765, EC 5.1.99.1). Catalysed by methylmalonyl-CoA/ethylmalonyl-CoA epimerase: AYR47_27875.
- Propanoyl-CoA <=> Propionyladenylate. Propionyladenylate + CoA <=> AMP + Propanoyl-CoA (R00926, EC 6.2.1.1). Catalysed by acetyl-CoA synthetase: AYR47_02115, AYR47_18355, AYR47_30625.
- Propionyladenylate <=> Propanoate. ATP + Propanoate <=> Diphosphate + Propionyladenylate (R01354, EC 6.2.1.1). Catalysed by acetyl-CoA synthetase: AYR47_02115, AYR47_18355, AYR47_30625.
- Propanoyl phosphate <=> Propanoyl-CoA. Propanoyl-CoA + Orthophosphate <=> Propanoyl phosphate + CoA (R00921, EC 2.3.1.8). Catalysed by phosphate acetyltransferase: AYR47_11095.
- Thiamin diphosphate + 2-Oxobutanoate => 2-(alpha-Hydroxypropyl)thiamine diphosphate. 2-Oxobutanoate + Thiamin diphosphate <=> 2-(alpha-Hydroxypropyl)thiamine diphosphate + CO2 (R10996, EC 1.2.4.4). Catalysed by 2-oxoisovalerate dehydrogenase E1 component subunit alpha: AYR47_17595.
- 2-(alpha-Hydroxypropyl)thiamine diphosphate + Enzyme N6-(lipoyl)lysine <=> Enzyme N6-(S-propyldihydrolipoyl)lysine + Thiamin diphosphate (R10997, EC 1.2.4.4). Catalysed by 2-oxoisovalerate dehydrogenase E1 component subunit alpha: AYR47_17595.
- Enzyme N6-(S-propyldihydrolipoyl)lysine => Enzyme N6-(dihydrolipoyl)lysine + Propanoyl-CoA. Propanoyl-CoA + Enzyme N6-(dihydrolipoyl)lysine <=> CoA + Enzyme N6-(S-propyldihydrolipoyl)lysine (R10998, EC 2.3.1.168). Catalysed by 2-oxoisovalerate dehydrogenase E2 component (dihydrolipoyl transacylase): AYR47_17585.
- Enzyme N6-(dihydrolipoyl)lysine => Enzyme N6-(lipoyl)lysine. Enzyme N6-(dihydrolipoyl)lysine + NAD+ <=> Enzyme N6-(lipoyl)lysine + NADH + H+ (R07618, EC 1.8.1.4). Catalysed by dihydrolipoyl dehydrogenase: AYR47_16265, AYR47_17580.
- 3-Oxopropanoate <=> beta-Alanine. L-Alanine + 3-Oxopropanoate <=> Pyruvate + beta-Alanine (R00907, EC 2.6.1.18). Catalysed by beta-alanine--pyruvate transaminase: AYR47_10555.
- beta-Alanine <=> 3-Oxopropanoate. beta-Alanine + 2-Oxoglutarate <=> 3-Oxopropanoate + L-Glutamate (R00908, EC 2.6.1.19). Catalysed by 4-aminobutyrate aminotransferase / (S)-3-amino-2-methylpropionate transaminase / 5-aminovalerate transaminase: AYR47_12930.
- Acetyl-CoA => Malonyl-CoA. ATP + Acetyl-CoA + HCO3- <=> ADP + Orthophosphate + Malonyl-CoA (R00742, EC 6.4.1.2). Catalysed by acetyl-CoA carboxylase, biotin carboxylase subunit: AYR47_10270; acetyl-CoA carboxylase carboxyl transferase subunit alpha: AYR47_13635; acetyl-CoA carboxylase carboxyl transferase subunit beta: AYR47_27490; acetyl-CoA carboxylase biotin carboxyl carrier protein: AYR47_10275.
- (S)-Methylmalonate semialdehyde => Propanoyl-CoA. (S)-Methylmalonate semialdehyde + CoA + NAD+ <=> Propanoyl-CoA + CO2 + NADH + H+ (R00935, EC 1.2.1.27). Catalysed by malonate-semialdehyde dehydrogenase (acetylating) / methylmalonate-semialdehyde dehydrogenase: AYR47_01900, AYR47_10560, AYR47_18400.
- Succinate <=> Succinyl-CoA. ATP + Succinate + CoA <=> ADP + Orthophosphate + Succinyl-CoA (R00405, EC 6.2.1.5). Catalysed by succinyl-CoA synthetase alpha subunit: AYR47_16275; succinyl-CoA synthetase beta subunit: sucC (AYR47_16270).

The pathway described above: Propanoate metabolism - Pseudomonas azotoformans
KEGG pathway pazo00640
Class: Metabolism > Carbohydrate metabolism

Modules complete in this genome
- Methylcitrate cycle (M00982)
